Histidine metabolism - Rathayibacter rathayi
KEGG pathway rry00340
Organism: Rathayibacter rathayi (Prokaryotes > Bacteria > Actinomycetota > Rathayibacter)
Genes are placed on KEGG's reference pathway by orthology. The organism may not use every step.
Class: Metabolism > Amino acid metabolism

Histidine biosynthesis, PRPP => histidine (module M00026, complete in this genome):
1) 5-Phospho-alpha-D-ribose 1-diphosphate <=> 1-(5-Phospho-D-ribosyl)-ATP. 1-(5-Phospho-D-ribosyl)-ATP + Diphosphate <=> ATP + 5-Phospho-alpha-D-ribose 1-diphosphate (R01071, EC 2.4.2.17). Catalysed by ATP phosphoribosyltransferase: C1O28_05390.
2) 1-(5-Phospho-D-ribosyl)-ATP => Phosphoribosyl-AMP. 1-(5-Phospho-D-ribosyl)-ATP + H2O <=> Phosphoribosyl-AMP + Diphosphate (R04035, EC 3.6.1.31). Catalysed by phosphoribosyl-ATP pyrophosphohydrolase: C1O28_05385.
3) Phosphoribosyl-AMP => 5-(5-Phospho-D-ribosylaminoformimino)-1-(5-phosphoribosyl)-imidazole-4-carboxamide. Phosphoribosyl-AMP + H2O <=> 5-(5-Phospho-D-ribosylaminoformimino)-1-(5-phosphoribosyl)-imidazole-4-carboxamide (R04037, EC 3.5.4.19). Catalysed by phosphoribosyl-AMP cyclohydrolase: C1O28_05400.
4) 5-(5-Phospho-D-ribosylaminoformimino)-1-(5-phosphoribosyl)-imidazole-4-carboxamide <=> N-(5'-Phospho-D-1'-ribulosylformimino)-5-amino-1-(5''-phospho-D-ribosyl)-4-imidazolecarboxamide (R04640, EC 5.3.1.16). Catalysed by phosphoribosyl isomerase A: C1O28_04265.
5) N-(5'-Phospho-D-1'-ribulosylformimino)-5-amino-1-(5''-phospho-D-ribosyl)-4-imidazolecarboxamide => D-erythro-1-(Imidazol-4-yl)glycerol 3-phosphate. N-(5'-Phospho-D-1'-ribulosylformimino)-5-amino-1-(5''-phospho-D-ribosyl)-4-imidazolecarboxamide + L-Glutamine <=> D-erythro-1-(Imidazol-4-yl)glycerol 3-phosphate + 1-(5'-Phosphoribosyl)-5-amino-4-imidazolecarboxamide + L-Glutamate (R04558, EC 4.3.2.10). Catalysed by imidazole glycerol-phosphate synthase subunit HisF: C1O28_05395; imidazole glycerol-phosphate synthase subunit HisH: C1O28_04260.
6) D-erythro-1-(Imidazol-4-yl)glycerol 3-phosphate => 3-(Imidazol-4-yl)-2-oxopropyl phosphate. D-erythro-1-(Imidazol-4-yl)glycerol 3-phosphate <=> 3-(Imidazol-4-yl)-2-oxopropyl phosphate + H2O (R03457, EC 4.2.1.19). Catalysed by imidazoleglycerol-phosphate dehydratase: C1O28_04255.
7) 3-(Imidazol-4-yl)-2-oxopropyl phosphate <=> L-Histidinol phosphate. L-Histidinol phosphate + 2-Oxoglutarate <=> 3-(Imidazol-4-yl)-2-oxopropyl phosphate + L-Glutamate (R03243, EC 2.6.1.9). Catalysed by histidinol-phosphate aminotransferase: hisC (C1O28_14775), C1O28_04250.
8) L-Histidinol phosphate => L-Histidinol. L-Histidinol phosphate + H2O <=> L-Histidinol + Orthophosphate (R03013, EC 3.1.3.15). Catalysed by histidinol-phosphatase: C1O28_03675.
9) L-Histidinol => L-Histidinal. L-Histidinol + NAD+ <=> L-Histidinal + NADH + H+ (R03012, EC 1.1.1.23). Catalysed by histidinol dehydrogenase: hisD (C1O28_04935).
10) L-Histidinal => L-Histidine. L-Histidinal + H2O + NAD+ <=> L-Histidine + NADH + H+ (R01163, EC 1.1.1.23). Catalysed by histidinol dehydrogenase: hisD.

Modules complete in this genome:
  Histidine biosynthesis, PRPP => histidine (M00026)
